signalling > receptor kinases > leucine rich repeat VIII > type 2;signalling > receptor kinases > wheat LRK10 like;protein
Chlamydomonas reinhardtii, MapMan bin assignment (MapMan 3, JGI v5.5)

Parent bin: signalling > receptor kinases > leucine rich repeat VIII > type 2;signalling > receptor kinases
Child terms with annotated genes: signalling > receptor kinases > leucine rich repeat VIII > type 2;signalling > receptor kinases > wheat LRK10 like;protein > postranslational modification (1)

signalling > receptor kinases > leucine rich repeat VIII > type 2;signalling > receptor kinases > wheat LRK10 like;protein > postranslational modification (1):
CHLRE_07g340250v5
